One subsystem of EMBL GEMs Streptomyces nodosus ATCC 14899, a genome-scale metabolic model of Streptomyces nodosus ATCC 14899: 7 reactions and 1 gene.
The model file names no subsystems; reactions are grouped by the subsystem or pathway that their identifiers have in BiGG, VMH, KEGG or MetaCyc, so a group may be only a fragment of its pathway.

1. FMN dependent monooxygenase  ethanesulfonate
   O2 + Ethanesulfonate + Flavin mononucleotide reduced -> Acetaldehyde + FMN + H+ + H2O + Sulfite  (cytosol)
   Genes: CP978_RS34275

2. FmnRD dependent monooxygenase  methanesulfonate
   Methanesulfonate + O2 + Flavin mononucleotide reduced -> Formaldehyde + FMN + H+ + H2O + Sulfite  (cytosol)
   Genes: CP978_RS34275

3. FMN dependent monooxygenase  butanesulfonate
   O2 + Butanesulfonate + Flavin mononucleotide reduced -> Butanal + FMN + H+ + H2O + Sulfite  (cytosol)
   Genes: CP978_RS34275

4. FMN dependent monooxygenase  hexanesulfonate
   O2 + Flavin mononucleotide reduced + Hexanesulfonate -> FMN + H+ + H2O + Sulfite + Hexanal  (cytosol)
   Genes: CP978_RS34275

5. FMN dependent monooxygenase  taurine
   O2 + Taurine + Flavin mononucleotide reduced -> FMN + H+ + H2O + Sulfite + Aminoacetaldehyde  (cytosol)
   Genes: CP978_RS34275

6. FMN dependent monooxygenase  sulfoacetate
   O2 + Flavin mononucleotide reduced + Sulfoacetate -> FMN + Glyoxylate + H+ + H2O + Sulfite  (cytosol)
   Genes: CP978_RS34275

7. FMN dependent monooxygenase  isethionate
   O2 + Flavin mononucleotide reduced + Isethionate -> FMN + Glycolaldehyde + H+ + H2O + Sulfite  (cytosol)
   Genes: CP978_RS34275

Subsystem: Phosphate and sulfur